Arginine biosynthesis - Tolypothrix sp. PCC 7910
KEGG pathway toq00220
Organism: Tolypothrix sp. PCC 7910 (Prokaryotes > Bacteria > Cyanobacteriota > Tolypothrix)
Projected from a reference pathway through KEGG orthologs, so not all of it need apply to this organism.
Class: Metabolism > Amino acid metabolism

Ornithine-ammonia cycle (module M00978, complete in this genome):
1) Ammonia => L-Glutamine. ATP + L-Glutamate + Ammonia <=> ADP + Orthophosphate + L-Glutamine (R00253, EC 6.3.1.2). Catalysed by glutamine synthetase: glnA (HCG51_01740).
2) L-Glutamine => Carbamoyl phosphate. 2 ATP + L-Glutamine + HCO3- + H2O <=> 2 ADP + Orthophosphate + L-Glutamate + Carbamoyl phosphate (R00575, EC 6.3.5.5). Catalysed by carbamoyl-phosphate synthase large subunit: carB (HCG51_13620); carbamoyl-phosphate synthase small subunit: carA (HCG51_26450).
3) Carbamoyl phosphate => L-Citrulline. Carbamoyl phosphate + L-Ornithine <=> Orthophosphate + L-Citrulline (R01398, EC 2.1.3.3). Catalysed by ornithine carbamoyltransferase: argF (HCG51_33350).
4) L-Citrulline => N-(L-Arginino)succinate. ATP + L-Citrulline + L-Aspartate <=> AMP + Diphosphate + N-(L-Arginino)succinate (R01954, EC 6.3.4.5). Catalysed by argininosuccinate synthase: HCG51_22790.
5) N-(L-Arginino)succinate => L-Arginine. N-(L-Arginino)succinate <=> Fumarate + L-Arginine (R01086, EC 4.3.2.1). Catalysed by argininosuccinate lyase: argH (HCG51_13790).
6) L-Arginine => CO2 + Ammonia. L-Arginine + 2 H2O <=> L-Ornithine + CO2 + 2 Ammonia (R13308, EC 3.5.3.27). Catalysed by arginine dihydrolase / ornithine cyclodeaminase: HCG51_21760.

Ornithine biosynthesis, glutamate => ornithine (module M00028, complete in this genome):
1) L-Glutamate => N-Acetyl-L-glutamate. Acetyl-CoA + L-Glutamate <=> CoA + N-Acetyl-L-glutamate (R00259, EC 2.3.1.1). Catalysed by amino-acid N-acetyltransferase: HCG51_06440; glutamate N-acetyltransferase / amino-acid N-acetyltransferase: argJ (HCG51_03770), argJ (HCG51_09295).
2) N-Acetyl-L-glutamate => N-Acetyl-L-glutamate 5-phosphate. ATP + N-Acetyl-L-glutamate <=> ADP + N-Acetyl-L-glutamate 5-phosphate (R02649, EC 2.7.2.8). Catalysed by acetylglutamate kinase: argB (HCG51_22165).
3) N-Acetyl-L-glutamate 5-phosphate => N-Acetyl-L-glutamate 5-semialdehyde. N-Acetyl-L-glutamate 5-semialdehyde + Orthophosphate + NADP+ <=> N-Acetyl-L-glutamate 5-phosphate + NADPH + H+ (R03443, EC 1.2.1.38). Catalysed by N-acetyl-gamma-glutamyl-phosphate reductase: HCG51_23915.
4) N-Acetyl-L-glutamate 5-semialdehyde => N-Acetylornithine. N-Acetylornithine + 2-Oxoglutarate <=> N-Acetyl-L-glutamate 5-semialdehyde + L-Glutamate (R02283, EC 2.6.1.11). Catalysed by acetylornithine/N-succinyldiaminopimelate aminotransferase: HCG51_16225.
5) N-Acetylornithine <=> L-Ornithine. N-Acetylornithine + L-Glutamate <=> L-Ornithine + N-Acetyl-L-glutamate (R02282, EC 2.3.1.35). Catalysed by glutamate N-acetyltransferase / amino-acid N-acetyltransferase: argJ.

Further reactions:
L-Glutamate <=> Ammonia. L-Glutamate + NAD+ + H2O <=> 2-Oxoglutarate + Ammonia + NADH + H+ (R00243, EC 1.4.1.3). Catalysed by glutamate dehydrogenase (NAD(P)+): HCG51_23100.
L-Glutamate <=> Ammonia. L-Glutamate + NADP+ + H2O <=> 2-Oxoglutarate + Ammonia + NADPH + H+ (R00248, EC 1.4.1.3). Catalysed by glutamate dehydrogenase (NAD(P)+): HCG51_23100.
L-Glutamine => Ammonia. L-Glutamine + H2O <=> L-Glutamate + Ammonia (R00256, EC 3.5.1.2, 6.3.5.5). Catalysed by glutaminase: glsA (HCG51_00555), glsA (HCG51_25685); carbamoyl-phosphate synthase large subunit: carB; carbamoyl-phosphate synthase small subunit: carA; phosphoribosylformylglycinamidine synthase subunit PurQ / glutaminase: purQ (HCG51_26525).
Urea => Ammonia + HCO3-. Urea + 2 H2O <=> HCO3- + 2 Ammonia (R13420, EC 3.5.1.5). Catalysed by urease subunit alpha: ureC (HCG51_09185); urease subunit beta: HCG51_09195; urease subunit gamma: ureA (HCG51_09200).
2-Oxoglutarate => L-Glutamate. L-Aspartate + 2-Oxoglutarate <=> Oxaloacetate + L-Glutamate (R00355, EC 2.6.1.1). Catalysed by aspartate aminotransferase: HCG51_28050.

Modules complete in this genome:
Ornithine biosynthesis, glutamate => ornithine (M00028)
Arginine biosynthesis, ornithine => arginine (M00844)
Ornithine-ammonia cycle (M00978)
